Organism: Solanum lycopersicum
Source: MapMan bin assignment (MapMan store resource 539)

Genes assigned to this bin (1):
- LOC101249769 (methylthioribose kinase)

MapMan bin: Amino acid metabolism > aspartate group amino acid biosynthesis > aspartate-derived amino acids > methionine > salvage pathway > methylthioribose kinase (MTK)
Identifier: 4.2.2.6.4.2
Parent bin: Amino acid metabolism > aspartate group amino acid biosynthesis > aspartate-derived amino acids > methionine > salvage pathway
